Organism: Aquilegia oxysepala
Source: MapMan bin assignment (PLAZA 5.0)

Genes assigned to this bin (1):
- Aqoxy5G03633

MapMan bin: Cytoskeleton organisation > microfilament network > actin polymerisation > Arp2/3 actin polymerization initiation complex > component Arp3
Identifier: 20.2.2.1.2
Parent bin: Cytoskeleton organisation > microfilament network > actin polymerisation > Arp2/3 actin polymerization initiation complex
